Organism: Fibrisoma limi BUZ 3. Proteins placed by automatic annotation (unreviewed entries).

Member: gamma-glutamyltransferase (EC 2.3.2.2); glutathione gamma-glutamate hydrolase (EC 3.4.19.13). Genes: BN8_01977 (I2GGA7), BN8_02151 (I2GGR2)
  an N-terminal (5-L-glutamyl)-[peptide] + an alpha-amino acid = 5-L-glutamyl amino acid + an N-terminal L-alpha-aminoacyl-[peptide] [RHEA:23904]
  glutathione + H2O = L-cysteinylglycine + L-glutamate [RHEA:28807]
  an S-substituted glutathione + H2O = an S-substituted L-cysteinylglycine + L-glutamate [RHEA:59468]
Member: gamma-glutamyltransferase (EC 2.3.2.2); glutathione gamma-glutamate hydrolase (EC 3.4.19.13). Genes: BN8_04978 (I2GP70)
  an N-terminal (5-L-glutamyl)-[peptide] + an alpha-amino acid = 5-L-glutamyl amino acid + an N-terminal L-alpha-aminoacyl-[peptide] [RHEA:23904]
  an S-substituted glutathione + H2O = an S-substituted L-cysteinylglycine + L-glutamate [RHEA:59468]
  glutathione + H2O = L-cysteinylglycine + L-glutamate [RHEA:28807]

Pathway: glutathione metabolism (sulfur metabolism) in Fibrisoma limi BUZ 3.
